Organism: Ovis aries

Ligands in cell-cell communication lists:
DHH: listed by ConnectomeDB2025; inferred from the human pair; PMID 10050855
IHH: listed by ConnectomeDB2025; inferred from the human pair; PMID 10050855
SHH: listed by ConnectomeDB2025; inferred from the human pair; PMID 10050855

Receptor: HHIP